Urea cycle in Fundulus heteroclitus

Class: Nitrogen metabolism. Proteins placed by automatic annotation (unreviewed entries).

Sub-pathway: (N(omega)-L-arginino)succinate from L-aspartate and L-citrulline
Step 1 of 1: argininosuccinate synthase (EC 6.3.4.5). Genes: ENSFHEG00000003993.1 (A0A3Q2Q8Y6)
  L-citrulline + L-aspartate + ATP = 2-(N(omega)-L-arginino)succinate + AMP + diphosphate + H(+) [RHEA:10932]

Sub-pathway: L-ornithine and urea from L-arginine
Step 1 of 1: arginase (EC 3.5.3.1). Genes: mumArgII (A2Q011), ENSFHEG00000005235.1 (A0A146ZYY7), ENSFHEG00000019801.1 (A0A3Q2PVT5)
  L-arginine + H2O = urea + L-ornithine [RHEA:20569]

Not placed at a step:
Other members. Genes: ENSFHEG00000014260.1 (A0A147A9A6)
